MapMan bin: Chromatin organisation > nucleosome remodeling > INO80 chromatin remodeling complex > NTD module > component *(INB2)
Species: Solanum tuberosum
Database: MapMan bin assignment (Mercator4 v7, UniTato)
Identifier: 11.4.3.6.5
Parent bin: Chromatin organisation > nucleosome remodeling > INO80 chromatin remodeling complex > NTD module

Genes assigned to this bin (1):
- Soltu.DM.07G000740
